Selenocysteinyl-tRNA(Sec) biosynthesis in Rothia terrae

Class: Aminoacyl-tRNA biosynthesis. Proteins placed by automatic annotation (unreviewed entries).

Sub-pathway: L-seryl-tRNA(Sec) from L-serine and tRNA(Sec)
Step 1 of 1: serine--tRNA ligase (EC 6.1.1.11). Genes: serS (IDM49_01385, A0A7H2BE84)
  tRNA(Sec) + L-serine + ATP = L-seryl-tRNA(Sec) + AMP + diphosphate + H(+) [RHEA:42580]
  tRNA(Ser) + L-serine + ATP = L-seryl-tRNA(Ser) + AMP + diphosphate + H(+) [RHEA:12292]
